Malonyl-CoA biosynthesis in Oligella urethralis DNF00040

Class: Lipid metabolism. Proteins placed by automatic annotation (unreviewed entries).

Sub-pathway: malonyl-CoA from acetyl-CoA
Step 1 of 1: biotin carboxylase (EC 6.3.4.14). Genes: HMPREF2130_03665 (A0A096BE28)
  N(6)-biotinyl-L-lysyl-[protein] + hydrogencarbonate + ATP = N(6)-carboxybiotinyl-L-lysyl-[protein] + ADP + phosphate + H(+) [RHEA:13501]
Step 1 of 1: acetyl-CoA carboxytransferase (EC 2.1.3.15). Genes: accD (HMPREF2130_08485, A0A095Z4Y6), accA (HMPREF2130_07230, A0A096BB26)
  N(6)-carboxybiotinyl-L-lysyl-[protein] + acetyl-CoA = N(6)-biotinyl-L-lysyl-[protein] + malonyl-CoA [RHEA:54728]
